Organism: Chloroflexus islandicus. Proteins placed by automatic annotation (unreviewed entries).

Sub-pathway: 2-oxobutanoate from L-threonine
Step 1 of 1: threonine ammonia-lyase (EC 4.3.1.19). Genes: ilvA (A6A03_16540, A0A178M709)
  L-threonine = 2-oxobutanoate + NH4(+) [RHEA:22108]

Sub-pathway: L-isoleucine from 2-oxobutanoate
Step 1 of 4: acetolactate synthase (EC 2.2.1.6). Genes: A6A03_13675 (A0A178MAU1), A6A03_13670 (A0A178MAX5)
  2 pyruvate + H(+) = (2S)-2-acetolactate + CO2 [RHEA:25249]
Step 2 of 4: ketol-acid reductoisomerase (NADP(+)) (EC 1.1.1.86); ketol-acid reductoisomerase [NAD(P)(+)] (EC 1.1.1.383). Genes: ilvC (A6A03_13665, A0A178MCZ3)
  (2R)-2,3-dihydroxy-3-methylbutanoate + NADP(+) = (2S)-2-acetolactate + NADPH + H(+) [RHEA:22068]
  (2R,3R)-2,3-dihydroxy-3-methylpentanoate + NADP(+) = (S)-2-ethyl-2-hydroxy-3-oxobutanoate + NADPH + H(+) [RHEA:13493]
Step 3 of 4: dihydroxy-acid dehydratase (EC 4.2.1.9). Genes: ilvD (A6A03_14710, A0A178MBN3)
  (2R,3R)-2,3-dihydroxy-3-methylpentanoate = (S)-3-methyl-2-oxopentanoate + H2O [RHEA:27694]
  (2R)-2,3-dihydroxy-3-methylbutanoate = 3-methyl-2-oxobutanoate + H2O [RHEA:24809]
Step 4 of 4: branched-chain-amino-acid transaminase (EC 2.6.1.42). Genes: ilvE (A6A03_02265, A0A178M8A6)
  L-isoleucine + 2-oxoglutarate = (S)-3-methyl-2-oxopentanoate + L-glutamate [RHEA:24801]
  L-valine + 2-oxoglutarate = 3-methyl-2-oxobutanoate + L-glutamate [RHEA:24813]
  L-leucine + 2-oxoglutarate = 4-methyl-2-oxopentanoate + L-glutamate [RHEA:18321]
Step 4 of 4: branched-chain-amino-acid transaminase (EC 2.6.1.42). Genes: ilvE (A6A03_05480, A0A178LSV8)
  L-valine + 2-oxoglutarate = 3-methyl-2-oxobutanoate + L-glutamate [RHEA:24813]
  L-leucine + 2-oxoglutarate = 4-methyl-2-oxopentanoate + L-glutamate [RHEA:18321]
  L-isoleucine + 2-oxoglutarate = (S)-3-methyl-2-oxopentanoate + L-glutamate [RHEA:24801]

Pathway: L-isoleucine biosynthesis (amino-acid biosynthesis) in Chloroflexus islandicus.
